Heme biosynthesis in Oleispira antarctica RB-8

Genome GCA_000967895.1 (Gammaproteobacteria); 12 of 14 orthologous groups present.

- GlnS, Glutamyl-tRNA synthetase (COG0008; EC 6.1.1.17): OLEAN_C19920 (CCK76168.1, 500 aa), OLEAN_C20560 (CCK76232.1, 570 aa), OLEAN_C35200 (CCK77696.1, 313 aa)
  tRNA(Glu) + L-glutamate + ATP = L-glutamyl-tRNA(Glu) + AMP + diphosphate
- HemA, Glutamyl-tRNA reductase (COG0373; EC 1.2.1.70): OLEAN_C04820 (CCK74658.1, 443 aa)
  (S)-4-amino-5-oxopentanoate + tRNA(Glu) + NADP(+) = L-glutamyl-tRNA(Glu) + NADPH + H(+)
- HemL, Glutamate-1-semialdehyde aminotransferase (COG0001; EC 5.4.3.8): OLEAN_C01970 (CCK74373.1, 440 aa), OLEAN_C02150 (CCK74391.1, 438 aa)
  (S)-4-amino-5-oxopentanoate = 5-aminolevulinate
- HemB, Delta-aminolevulinic acid dehydratase (porphobilinogen synthase) (COG0113; EC 4.2.1.24): OLEAN_C00640 (CCK74240.1, 336 aa)
  2 5-aminolevulinate = porphobilinogen + 2 H2O + H(+)
- HemC, Porphobilinogen deaminase (COG0181; EC 2.5.1.61): OLEAN_C37010 (CCK77877.1, 310 aa)
  4 porphobilinogen + H2O = hydroxymethylbilane + 4 NH4(+)
- HemD, Uroporphyrinogen-III synthase (COG1587; EC 4.2.1.75): OLEAN_C37000 (CCK77876.1, 257 aa)
  hydroxymethylbilane = uroporphyrinogen III + H2O
- HemE, Uroporphyrinogen-III decarboxylase (COG0407; EC 4.1.1.37): OLEAN_C36290 (CCK77805.1, 354 aa)
  uroporphyrinogen III + 4 H(+) = coproporphyrinogen III + 4 CO2
- HemF, Coproporphyrinogen III oxidase, oxygen-dependent (COG0408; EC 1.3.3.3): OLEAN_C00240 (CCK74200.1, 316 aa)
  coproporphyrinogen III + O2 + 2 H(+) = protoporphyrinogen IX + 2 CO2 + 2 H2O
- HemN, Coproporphyrinogen III oxidase, SAM-dependent (COG0635; EC 1.3.98.3): OLEAN_C23270 (CCK76503.1, 474 aa), OLEAN_C36900 (CCK77866.1, 394 aa)
  coproporphyrinogen III + 2 S-adenosyl-L-methionine = protoporphyrinogen IX + 2 5'-deoxyadenosine + 2 L-methionine + 2 CO2
- HemJ, Protoporphyrinogen oxidase HemJ (COG1981; EC 1.3.99.-): OLEAN_C02160 (CCK74392.1, 140 aa)
- HemH, Protoheme ferro-lyase (ferrochelatase) (COG0276; EC 4.99.1.1): OLEAN_C20820 (CCK76258.1, 337 aa)
- CysG2, Siroheme synthase (precorrin-2 oxidase/ferrochelatase domain) (COG1648; EC 1.3.1.76): OLEAN_C18750 (CCK76051.1, 456 aa)
  precorrin-2 + NAD(+) = sirohydrochlorin + NADH + 2 H(+)
Not found in this genome: FldA (COG0716), HemY (COG1232)
